Protein biosynthesis > ribosome biogenesis > large ribosomal subunit (LSU) > LSU processome > 60S ribosomal subunit cytoplasmic maturation
Musa acuminata, MapMan bin assignment (PLAZA 5.0)

Identifier: 17.1.2.2.3
Parent bin: Protein biosynthesis > ribosome biogenesis > large ribosomal subunit (LSU) > LSU processome
Child terms with annotated genes: Protein biosynthesis > ribosome biogenesis > large ribosomal subunit (LSU) > LSU processome > 60S ribosomal subunit cytoplasmic maturation > ribosome assembly GTPase (LSG1) (1); Protein biosynthesis > ribosome biogenesis > large ribosomal subunit (LSU) > LSU processome > 60S ribosomal subunit cytoplasmic maturation > maturation factor (REIL) (2); Protein biosynthesis > ribosome biogenesis > large ribosomal subunit (LSU) > LSU processome > 60S ribosomal subunit cytoplasmic maturation > maturation factor (NSA2) (2); Protein biosynthesis > ribosome biogenesis > large ribosomal subunit (LSU) > LSU processome > 60S ribosomal subunit cytoplasmic maturation > elongation-factor-like regulatory GTPase (Efl1) (1); Protein biosynthesis > ribosome biogenesis > large ribosomal subunit (LSU) > LSU processome > 60S ribosomal subunit cytoplasmic maturation > maturation factor (Sdo1) (2); Protein biosynthesis > ribosome biogenesis > large ribosomal subunit (LSU) > LSU processome > 60S ribosomal subunit cytoplasmic maturation > maturation factor (OLI2) (1); Protein biosynthesis > ribosome biogenesis > large ribosomal subunit (LSU) > LSU processome > 60S ribosomal subunit cytoplasmic maturation > maturation factor (GDP1) (1); Protein biosynthesis > ribosome biogenesis > large ribosomal subunit (LSU) > LSU processome > 60S ribosomal subunit cytoplasmic maturation > ribosome assembly factor (eIF6) (2)

Protein biosynthesis > ribosome biogenesis > large ribosomal subunit (LSU) > LSU processome > 60S ribosomal subunit cytoplasmic maturation > ribosome assembly GTPase (LSG1) (1):
Ma07_g07840

Protein biosynthesis > ribosome biogenesis > large ribosomal subunit (LSU) > LSU processome > 60S ribosomal subunit cytoplasmic maturation > maturation factor (REIL) (2):
Ma06_g32090, Ma10_g23480

Protein biosynthesis > ribosome biogenesis > large ribosomal subunit (LSU) > LSU processome > 60S ribosomal subunit cytoplasmic maturation > maturation factor (NSA2) (2):
Ma00_g03000, Ma03_g20030

Protein biosynthesis > ribosome biogenesis > large ribosomal subunit (LSU) > LSU processome > 60S ribosomal subunit cytoplasmic maturation > elongation-factor-like regulatory GTPase (Efl1) (1):
Ma02_g19150

Protein biosynthesis > ribosome biogenesis > large ribosomal subunit (LSU) > LSU processome > 60S ribosomal subunit cytoplasmic maturation > maturation factor (Sdo1) (2):
Ma05_g01160, Ma11_g17180

Protein biosynthesis > ribosome biogenesis > large ribosomal subunit (LSU) > LSU processome > 60S ribosomal subunit cytoplasmic maturation > maturation factor (OLI2) (1):
Ma07_g21640

Protein biosynthesis > ribosome biogenesis > large ribosomal subunit (LSU) > LSU processome > 60S ribosomal subunit cytoplasmic maturation > maturation factor (GDP1) (1):
Ma04_g31500

Protein biosynthesis > ribosome biogenesis > large ribosomal subunit (LSU) > LSU processome > 60S ribosomal subunit cytoplasmic maturation > ribosome assembly factor (eIF6) (2):
Ma10_g18270 Ma11_g09130
